A KEGG organism pathway
Organism: Scedosporium apiospermum (Eukaryotes > Fungi > Ascomycetes > Sordariomycetes)
The steps and any description are KEGG's general ones. This genome's genes are matched to them by orthology.

Reactions
* 2-Oxo-3-hydroxy-4-phosphobutanoate <=> O-Phospho-4-hydroxy-L-threonine. O-Phospho-4-hydroxy-L-threonine + 2-Oxoglutarate <=> 2-Oxo-3-hydroxy-4-phosphobutanoate + L-Glutamate (R05085, EC 2.6.1.52). Catalysed by phosphoserine aminotransferase: SAPIO_CDS4483.
* Pyridoxine phosphate => Pyridoxal phosphate. Pyridoxine phosphate + Oxygen <=> Hydrogen peroxide + Pyridoxal phosphate (R00278, EC 1.4.3.5). Catalysed by pyridoxamine 5'-phosphate oxidase: SAPIO_CDS7514.
* D-Ribose 5-phosphate + D-Glyceraldehyde 3-phosphate + L-Glutamine => Pyridoxal phosphate. D-Ribose 5-phosphate + D-Glyceraldehyde 3-phosphate + L-Glutamine <=> Pyridoxal phosphate + L-Glutamate + 3 H2O + Orthophosphate (R10089, EC 4.3.3.6). Catalysed by pyridoxal 5'-phosphate synthase pdxT subunit: SAPIO_CDS1133.
* O-Phospho-4-hydroxy-L-threonine => 4-Hydroxy-L-threonine. O-Phospho-4-hydroxy-L-threonine + H2O <=> 4-Hydroxy-L-threonine + Orthophosphate (R05086, EC 4.2.3.1). Catalysed by threonine synthase: SAPIO_CDS6684.
* Pyridoxine <=> Pyridoxal. Pyridoxine + NADP+ <=> Pyridoxal + NADPH + H+ (R01708, EC 1.1.1.65). Catalysed by pyridoxine 4-dehydrogenase: SAPIO_CDS3178, SAPIO_CDS2013.
* Pyridoxal => Pyridoxal phosphate. ATP + Pyridoxal <=> ADP + Pyridoxal phosphate (R00174, EC 2.7.1.35). Catalysed by pyridoxine kinase: SAPIO_CDS3143.
* Pyridoxine <=> Pyridoxal. Pyridoxine + Oxygen <=> Pyridoxal + Hydrogen peroxide (R01711, EC 1.4.3.5). Catalysed by pyridoxamine 5'-phosphate oxidase: SAPIO_CDS7514.
* Pyridoxine => Pyridoxine phosphate. ATP + Pyridoxine <=> ADP + Pyridoxine phosphate (R01909, EC 2.7.1.35). Catalysed by pyridoxine kinase: SAPIO_CDS3143.
* Pyridoxamine phosphate => Pyridoxal phosphate. Pyridoxamine phosphate + H2O + Oxygen <=> Pyridoxal phosphate + Ammonia + Hydrogen peroxide (R00277, EC 1.4.3.5). Catalysed by pyridoxamine 5'-phosphate oxidase: SAPIO_CDS7514.
* Pyridoxamine <=> Pyridoxal. Pyridoxamine + H2O + Oxygen <=> Pyridoxal + Ammonia + Hydrogen peroxide (R01710, EC 1.4.3.5). Catalysed by pyridoxamine 5'-phosphate oxidase: SAPIO_CDS7514.
* Pyridoxamine => Pyridoxamine phosphate. ATP + Pyridoxamine <=> ADP + Pyridoxamine phosphate (R02493, EC 2.7.1.35). Catalysed by pyridoxine kinase: SAPIO_CDS3143.

The pathway described above: Vitamin B6 metabolism - Scedosporium apiospermum
KEGG pathway sapo00750
Class: Metabolism > Metabolism of cofactors and vitamins
